TCP1 targets
Arabidopsis thaliana, PlantRegMap

Transcription factor gene: AT1G67260

Targets from ChIP-seq or literature (1):
DWF4
